Myo-inositol degradation into D-glucuronate in Athelia psychrophila

Class: Polyol metabolism. Proteins placed by automatic annotation (unreviewed entries).

Sub-pathway: D-glucuronate from myo-inositol
Step 1 of 1: inositol oxygenase (EC 1.13.99.1). Genes: FIBSPDRAFT_749734 (A0A166EGV7)
  myo-inositol + O2 = D-glucuronate + H2O + H(+) [RHEA:23696]
